Organism: Candidatus Tremblayella phenacoccinincola. Proteins placed by automatic annotation (unreviewed entries).

Sub-pathway: (S)-dihydroorotate from bicarbonate
Step 1 of 3: carbamoyl-phosphate synthase (glutamine-hydrolyzing) (EC 6.3.5.5); glutaminase (EC 3.5.1.2). Genes: carA (TPPER_00166, A0A2G0V6Z4)
  hydrogencarbonate + L-glutamine + 2 ATP + H2O = carbamoyl phosphate + L-glutamate + 2 ADP + phosphate + 2 H(+) [RHEA:18633]
  L-glutamine + H2O = L-glutamate + NH4(+) [RHEA:15889]

Pathway: UMP biosynthesis via de novo pathway (pyrimidine metabolism) in Candidatus Tremblayella phenacoccinincola.
